Gemmobacter-aquarius (paromita98/RECONSTRUCTION-OF-GENOME-SCALE-METABOLIC-MODEL): L-phenylalanine biosynthesis III (cytosolic, plants)
Organism: Paragemmobacter aquarius
6 reactions and 2 genes.

reaction | equation | compartment | EC | gene rule | PMID
L-arogenate hydro-lyase (decarboxylating; L-phenylalanine-forming) | H+ + Pretyrosine -> H2O + CO2 + L-Phenylalanine | cytosol | 4.2.1.51 | - | -
L-Phenylalanine:2-oxoglutarate aminotransferase | 2-Oxoglutarate + L-Phenylalanine <-> L-Glutamate + Phenylpyruvate | cytosol | 2.6.1.1, 2.6.1.57, 2.6.1.27 | NZ_CP028918_1_2445599_2446780 or NZ_CP028918_1_351560_352732 | -
L-Tyrosine:2-oxoglutarate aminotransferase | 2-Oxoglutarate + L-Tyrosine <-> L-Glutamate + p-hydroxyphenylpyruvate | cytosol | 2.6.1.1 | NZ_CP028918_1_2445599_2446780 or NZ_CP028918_1_351560_352732 | -
2-keto-4-methylthiobutyrate transamination | L-Glutamate + 4-methylthio 2-oxobutyrate <-> 2-Oxoglutarate + L-Methionine | cytosol | 2.6.1.57 | NZ_CP028918_1_351560_352732 | -
L-arogenate:2-oxoglutarate aminotransferase | Oxaloacetate + Pretyrosine <-> L-Aspartate + Prephenate | cytosol | 2.6.1.78 | NZ_CP028918_1_2445599_2446780 or NZ_CP028918_1_351560_352732 | -
prephenate hydro-lyase (decarboxylating; phenylpyruvate-forming) | H+ + Prephenate -> H2O + CO2 + Phenylpyruvate | cytosol | 4.2.1.51 | - | -

Genes: NZ_CP028918_1_2445599_2446780, NZ_CP028918_1_351560_352732